One subsystem of AGORA2 Klebsiella michiganensis 10 5250, a genome-scale metabolic model of Klebsiella michiganensis 10 5250, version 2.01: 22 reactions and 37 genes.
Reactions are grouped by the subsystem they have in other AGORA2 strains.

1. aconitase (half-reaction A, Citrate hydro-lyase), EC 4.2.1.3
   Citrate <-> cis-Aconitate + H2O  (cytoplasm)
   Genes: Klebsiella_michiganensis_10_5250__.RAST.CDS.4334 or Klebsiella_michiganensis_10_5250__.RAST.CDS.5412 or (Klebsiella_michiganensis_10_5250__.RAST.CDS.945 and unknown gene)

2. aconitase (half-reaction B, Isocitrate hydro-lyase), EC 4.2.1.3
   cis-Aconitate + H2O <-> Isocitrate  (cytoplasm)
   Genes: Klebsiella_michiganensis_10_5250__.RAST.CDS.5412 or Klebsiella_michiganensis_10_5250__.RAST.CDS.4334 or (unknown gene and Klebsiella_michiganensis_10_5250__.RAST.CDS.945)

3. Isocitrate lyase, EC 4.1.3.1
   Isocitrate -> glyoxylate + Succinate  (cytoplasm)
   Genes: Klebsiella_michiganensis_10_5250__.RAST.CDS.3702

4. succinate dehydrogenase, EC 1.3.5.2
   FAD + Succinate <-> FADH2 + Fumarate  (cytoplasm)
   Genes: Klebsiella_michiganensis_10_5250__.RAST.CDS.5071 or Klebsiella_michiganensis_10_5250__.RAST.CDS.5072 or ((Klebsiella_michiganensis_10_5250__.RAST.CDS.5073 or Klebsiella_michiganensis_10_5250__.RAST.CDS.3859) and (Klebsiella_michiganensis_10_5250__.RAST.CDS.5074 or Klebsiella_michiganensis_10_5250__.RAST.CDS.3858) and unknown gene) or Klebsiella_michiganensis_10_5250__.RAST.CDS.3856 or Klebsiella_michiganensis_10_5250__.RAST.CDS.252 or Klebsiella_michiganensis_10_5250__.RAST.CDS.3857

5. fumarate reductase, EC 1.3.99.1
   Fumarate + Menaquinol 8 -> Menaquinone 8 + Succinate  (cytoplasm)
   Genes: Klebsiella_michiganensis_10_5250__.RAST.CDS.5073 or Klebsiella_michiganensis_10_5250__.RAST.CDS.3859 or (Klebsiella_michiganensis_10_5250__.RAST.CDS.3857 and Klebsiella_michiganensis_10_5250__.RAST.CDS.5072 and Klebsiella_michiganensis_10_5250__.RAST.CDS.252 and unknown gene and Klebsiella_michiganensis_10_5250__.RAST.CDS.3856 and Klebsiella_michiganensis_10_5250__.RAST.CDS.5071) or ((Klebsiella_michiganensis_10_5250__.RAST.CDS.3859 or Klebsiella_michiganensis_10_5250__.RAST.CDS.5073) and (Klebsiella_michiganensis_10_5250__.RAST.CDS.5074 or Klebsiella_michiganensis_10_5250__.RAST.CDS.3858))

6. Malate dehydrogenase (menaquinone 8 as acceptor), EC 1.1.5.4
   L-malate + Menaquinone 8 -> Menaquinol 8 + Oxaloacetate  (cytoplasm)
   Genes: Klebsiella_michiganensis_10_5250__.RAST.CDS.1750 or Klebsiella_michiganensis_10_5250__.RAST.CDS.260

7. Malate Dehydrogenase, EC 1.1.1.299, 1.1.1.37
   L-malate + NAD+ <-> H+ + NADH + Oxaloacetate  (cytoplasm)
   Genes: Klebsiella_michiganensis_10_5250__.RAST.CDS.2863 or Klebsiella_michiganensis_10_5250__.RAST.CDS.98

8. Oxaloacetate synthase, reversible, EC 2.3.3.1, 2.3.3.3, 4.1.3.7
   Citrate + CoA + H+ <-> Acetyl-CoA + H2O + Oxaloacetate  (cytoplasm)
   Genes: Klebsiella_michiganensis_10_5250__.RAST.CDS.5070 or Klebsiella_michiganensis_10_5250__.RAST.CDS.1513

9. phosphoenolpyruvate carboxykinase, EC 4.1.1.49
   ATP + Oxaloacetate -> ADP + CO2 + Phosphoenolpyruvate  (cytoplasm)
   Genes: Klebsiella_michiganensis_10_5250__.RAST.CDS.3007 or Klebsiella_michiganensis_10_5250__.RAST.CDS.1193

10. succinate dehydrogenase (irreversible), EC 1.3.5.2
   Ubiquinone-8 + Succinate -> Fumarate + Ubiquinol-8  (cytoplasm)
   Genes: Klebsiella_michiganensis_10_5250__.RAST.CDS.3859 or Klebsiella_michiganensis_10_5250__.RAST.CDS.5073 or (Klebsiella_michiganensis_10_5250__.RAST.CDS.3857 and Klebsiella_michiganensis_10_5250__.RAST.CDS.5072 and unknown gene and Klebsiella_michiganensis_10_5250__.RAST.CDS.252 and Klebsiella_michiganensis_10_5250__.RAST.CDS.3856 and Klebsiella_michiganensis_10_5250__.RAST.CDS.5071) or ((Klebsiella_michiganensis_10_5250__.RAST.CDS.3859 or Klebsiella_michiganensis_10_5250__.RAST.CDS.5073) and (Klebsiella_michiganensis_10_5250__.RAST.CDS.3858 or Klebsiella_michiganensis_10_5250__.RAST.CDS.5074))

11. fumarate reductase, EC 1.3.99.1
   2-Demethylmenaquinol 8 + Fumarate -> 2-Demethylmenaquinone 8 + Succinate  (cytoplasm)
   Genes: Klebsiella_michiganensis_10_5250__.RAST.CDS.5073 or Klebsiella_michiganensis_10_5250__.RAST.CDS.3859 or (Klebsiella_michiganensis_10_5250__.RAST.CDS.5071 and Klebsiella_michiganensis_10_5250__.RAST.CDS.3856 and Klebsiella_michiganensis_10_5250__.RAST.CDS.252 and unknown gene and Klebsiella_michiganensis_10_5250__.RAST.CDS.3857 and Klebsiella_michiganensis_10_5250__.RAST.CDS.5072) or ((Klebsiella_michiganensis_10_5250__.RAST.CDS.5073 or Klebsiella_michiganensis_10_5250__.RAST.CDS.3859) and (Klebsiella_michiganensis_10_5250__.RAST.CDS.3858 or Klebsiella_michiganensis_10_5250__.RAST.CDS.5074))

12. succinyl-CoA synthetase (ADP-forming), EC 6.2.1.5
   ATP + CoA + Succinate <-> ADP + phosphate + Succinyl-CoA  (cytoplasm)
   Genes: Klebsiella_michiganensis_10_5250__.RAST.CDS.5078 and Klebsiella_michiganensis_10_5250__.RAST.CDS.5077

13. succinyl-CoA:enzyme N6-(dihydrolipoyl)lysine S-succinyltransferase, irreversible
   dihydrolipoamide + Succinyl-CoA -> S-Succinyldihydrolipoamide + CoA  (cytoplasm)
   Genes: Klebsiella_michiganensis_10_5250__.RAST.CDS.5076

14. 3-Carboxy-1-hydroxypropyl-ThPP:lipoamide, EC 1.2.4.2
   3-Carboxy-1-hydroxypropyl-ThPP + lipoamide <-> S-Succinyldihydrolipoamide + Thiamine diphosphate  (cytoplasm)
   Genes: Klebsiella_michiganensis_10_5250__.RAST.CDS.5075

15. 2-oxoglutarate dehydrogenase, EC 1.2.4.2
   2-Oxoglutarate + H+ + Thiamine diphosphate -> 3-Carboxy-1-hydroxypropyl-ThPP + CO2  (cytoplasm)
   Genes: Klebsiella_michiganensis_10_5250__.RAST.CDS.5075

16. fumarate reductase, EC 1.3.99.1
   Fumarate + Ubiquinol-8 -> Ubiquinone-8 + Succinate  (cytoplasm)

17. Fumarase, EC 4.2.1.2
   Fumarate + H2O <-> L-malate  (cytoplasm)
   Genes: Klebsiella_michiganensis_10_5250__.RAST.CDS.5090 or Klebsiella_michiganensis_10_5250__.RAST.CDS.212 or Klebsiella_michiganensis_10_5250__.RAST.CDS.248 or Klebsiella_michiganensis_10_5250__.RAST.CDS.213

18. (S)-Malate:FAD oxidoreductase, irreversible
   FAD + L-malate -> FADH2 + Oxaloacetate  (cytoplasm)
   Genes: Klebsiella_michiganensis_10_5250__.RAST.CDS.260 or Klebsiella_michiganensis_10_5250__.RAST.CDS.1750

19. Malate dehydrogenase (ubiquinone 8 as acceptor), EC 1.1.5.4
   L-malate + Ubiquinone-8 -> Oxaloacetate + Ubiquinol-8  (cytoplasm)
   Genes: Klebsiella_michiganensis_10_5250__.RAST.CDS.1750 or Klebsiella_michiganensis_10_5250__.RAST.CDS.260

20. malic enzyme (NAD), EC 1.1.1.38
   L-malate + NAD+ -> CO2 + NADH + Pyruvate  (cytoplasm)
   Genes: Klebsiella_michiganensis_10_5250__.RAST.CDS.636 or Klebsiella_michiganensis_10_5250__.RAST.CDS.1294

21. Citrate Lyase, EC 4.1.3.6
   Citrate -> Acetate + Oxaloacetate  (cytoplasm)
   Genes: Klebsiella_michiganensis_10_5250__.RAST.CDS.5407 or Klebsiella_michiganensis_10_5250__.RAST.CDS.4240 or Klebsiella_michiganensis_10_5250__.RAST.CDS.4241 or Klebsiella_michiganensis_10_5250__.RAST.CDS.5408 or Klebsiella_michiganensis_10_5250__.RAST.CDS.5406 or Klebsiella_michiganensis_10_5250__.RAST.CDS.4239

22. succinate dehyrdogenase, EC 1.3.99.1
   FADH2 + Ubiquinone-8 <-> FAD + Ubiquinol-8  (cytoplasm)
   Genes: ((Klebsiella_michiganensis_10_5250__.RAST.CDS.5074 or Klebsiella_michiganensis_10_5250__.RAST.CDS.3858) and (Klebsiella_michiganensis_10_5250__.RAST.CDS.3859 or Klebsiella_michiganensis_10_5250__.RAST.CDS.5073)) or Klebsiella_michiganensis_10_5250__.RAST.CDS.5071 or Klebsiella_michiganensis_10_5250__.RAST.CDS.5072

Subsystem: Citric acid cycle